Carnitine biosynthesis in Rhinopithecus bieti

Class: Amine and polyamine biosynthesis. Proteins placed by automatic annotation (unreviewed entries).

Member: trimethyllysine dioxygenase (EC 1.14.11.8). Genes: ENSRBIG00000037922.1 (A0A2K6LX51)
  N(6),N(6),N(6)-trimethyl-L-lysine + 2-oxoglutarate + O2 = (3S)-3-hydroxy-N(6),N(6),N(6)-trimethyl-L-lysine + succinate + CO2 [RHEA:14181]
Member: gamma-butyrobetaine dioxygenase (EC 1.14.11.1). Genes: ENSRBIG00000027667.1 (A0A2K6K876)
  4-(trimethylamino)butanoate + 2-oxoglutarate + O2 = carnitine + succinate + CO2 [RHEA:24028]
